L-proline biosynthesis in Staphylococcus carnosus subsp. carnosus TM300

Class: Amino-acid biosynthesis. Proteins placed by automatic annotation (unreviewed entries).

Sub-pathway: L-proline from L-glutamate 5-semialdehyde
Step 1 of 1: pyrroline-5-carboxylate reductase (EC 1.5.1.2). Genes: proC (Sca_1128, B9DNT0)
  L-proline + NADP(+) = (S)-1-pyrroline-5-carboxylate + NADPH + 2 H(+) [RHEA:14109]
  L-proline + NAD(+) = (S)-1-pyrroline-5-carboxylate + NADH + 2 H(+) [RHEA:14105]
